Organism: Sphagnum fallax
Source: PlantRegMap
Method: promoter scan with the factor's binding motif, no further support

Genes with the motif in their promoter (445):
Sphfalx0000s0134, Sphfalx0000s0168, Sphfalx0000s0229, Sphfalx0000s0255, Sphfalx0000s0287, Sphfalx0000s0297, Sphfalx0000s0397, Sphfalx0000s0402, Sphfalx0000s0503, Sphfalx0000s0520, Sphfalx0000s0534, Sphfalx0000s0662, Sphfalx0000s0685, Sphfalx0000s0717, Sphfalx0001s0014, Sphfalx0001s0021, Sphfalx0001s0030, Sphfalx0001s0036, Sphfalx0001s0121, Sphfalx0001s0126, Sphfalx0001s0175, Sphfalx0001s0194, Sphfalx0001s0417, Sphfalx0002s0030, Sphfalx0002s0126,
Sphfalx0002s0245, Sphfalx0002s0247, Sphfalx0002s0378, Sphfalx0002s0399, Sphfalx0003s0021, Sphfalx0003s0218, Sphfalx0003s0245, Sphfalx0003s0264, Sphfalx0003s0322, Sphfalx0003s0382, Sphfalx0004s0125, Sphfalx0004s0191, Sphfalx0004s0233, Sphfalx0004s0290, Sphfalx0005s0183, Sphfalx0005s0292, Sphfalx0005s0373, Sphfalx0006s0129, Sphfalx0006s0225, Sphfalx0006s0239, Sphfalx0006s0293, Sphfalx0006s0298, Sphfalx0006s0381, Sphfalx0007s0120, Sphfalx0007s0154,
Sphfalx0007s0187, Sphfalx0007s0197, Sphfalx0007s0198, Sphfalx0007s0279, Sphfalx0007s0311, Sphfalx0008s0056, Sphfalx0008s0067, Sphfalx0008s0082, Sphfalx0008s0083, Sphfalx0008s0123, Sphfalx0008s0134, Sphfalx0008s0198, Sphfalx0008s0230, Sphfalx0009s0032, Sphfalx0009s0102, Sphfalx0009s0105, Sphfalx0009s0184, Sphfalx0009s0246, Sphfalx0009s0247, Sphfalx0010s0060, Sphfalx0010s0061, Sphfalx0010s0066, Sphfalx0010s0131, Sphfalx0010s0181, Sphfalx0011s0022,
Sphfalx0011s0104, Sphfalx0011s0144, Sphfalx0011s0245, Sphfalx0012s0014, Sphfalx0012s0079, Sphfalx0012s0095, Sphfalx0012s0111, Sphfalx0012s0138, Sphfalx0012s0261, Sphfalx0013s0172, Sphfalx0015s0032, Sphfalx0015s0179, Sphfalx0016s0040, Sphfalx0016s0053, Sphfalx0016s0054, Sphfalx0016s0098, Sphfalx0016s0132, Sphfalx0016s0170, Sphfalx0016s0202, Sphfalx0017s0101, Sphfalx0017s0192, Sphfalx0018s0005, Sphfalx0018s0061, Sphfalx0018s0065, Sphfalx0018s0109,
Sphfalx0018s0115, Sphfalx0018s0120, Sphfalx0018s0145, Sphfalx0018s0171, Sphfalx0018s0185, Sphfalx0018s0246, Sphfalx0019s0142, Sphfalx0019s0196, Sphfalx0020s0007, Sphfalx0020s0021, Sphfalx0020s0022, Sphfalx0020s0028, Sphfalx0020s0040, Sphfalx0020s0047, Sphfalx0020s0056, Sphfalx0020s0081, Sphfalx0020s0095, Sphfalx0020s0118, Sphfalx0020s0239, Sphfalx0021s0039, Sphfalx0021s0161, Sphfalx0021s0169, Sphfalx0022s0006, Sphfalx0022s0065, Sphfalx0022s0101,
Sphfalx0023s0168, Sphfalx0023s0179, Sphfalx0024s0065, Sphfalx0024s0079, Sphfalx0024s0135, Sphfalx0024s0151, Sphfalx0025s0052, Sphfalx0025s0126, Sphfalx0025s0129, Sphfalx0025s0204, Sphfalx0025s0217, Sphfalx0026s0003, Sphfalx0026s0021, Sphfalx0026s0161, Sphfalx0027s0010, Sphfalx0027s0066, Sphfalx0027s0158, Sphfalx0028s0061, Sphfalx0028s0065, Sphfalx0028s0178, Sphfalx0029s0010, Sphfalx0029s0033, Sphfalx0029s0062, Sphfalx0029s0135, Sphfalx0029s0156,
Sphfalx0030s0010, Sphfalx0030s0055, Sphfalx0030s0111, Sphfalx0030s0119, Sphfalx0030s0158, Sphfalx0031s0011, Sphfalx0031s0142, Sphfalx0032s0028, Sphfalx0032s0102, Sphfalx0032s0128, Sphfalx0033s0044, Sphfalx0033s0065, Sphfalx0033s0105, Sphfalx0033s0168, Sphfalx0034s0110, Sphfalx0034s0131, Sphfalx0034s0134, Sphfalx0034s0162, Sphfalx0034s0195, Sphfalx0036s0041, Sphfalx0036s0058, Sphfalx0036s0100, Sphfalx0036s0109, Sphfalx0036s0137, Sphfalx0037s0014,
Sphfalx0037s0042, Sphfalx0037s0079, Sphfalx0037s0080, Sphfalx0037s0129, Sphfalx0038s0025, Sphfalx0039s0026, Sphfalx0039s0038, Sphfalx0039s0118, Sphfalx0040s0005, Sphfalx0040s0042, Sphfalx0040s0060, Sphfalx0040s0122, Sphfalx0040s0189, Sphfalx0040s0190, Sphfalx0041s0061, Sphfalx0042s0041, Sphfalx0042s0135, Sphfalx0043s0067, Sphfalx0043s0133, Sphfalx0044s0020, Sphfalx0044s0091, Sphfalx0046s0062, Sphfalx0046s0074, Sphfalx0046s0107, Sphfalx0047s0032,
Sphfalx0048s0036, Sphfalx0048s0109, Sphfalx0048s0111, Sphfalx0048s0130, Sphfalx0049s0126, Sphfalx0050s0006, Sphfalx0050s0012, Sphfalx0050s0117, Sphfalx0051s0033, Sphfalx0051s0047, Sphfalx0051s0105, Sphfalx0052s0029, Sphfalx0052s0082, Sphfalx0052s0122, Sphfalx0053s0025, Sphfalx0053s0151, Sphfalx0056s0059, Sphfalx0056s0060, Sphfalx0056s0062, Sphfalx0056s0089, Sphfalx0059s0102, Sphfalx0060s0021, Sphfalx0060s0079, Sphfalx0060s0115, Sphfalx0061s0005,
Sphfalx0061s0043, Sphfalx0061s0069, Sphfalx0061s0082, Sphfalx0062s0098, Sphfalx0063s0088, Sphfalx0063s0089, Sphfalx0064s0072, Sphfalx0065s0077, Sphfalx0065s0088, Sphfalx0065s0105, Sphfalx0066s0008, Sphfalx0067s0061, Sphfalx0067s0081, Sphfalx0068s0005, Sphfalx0070s0052, Sphfalx0070s0074, Sphfalx0071s0002, Sphfalx0071s0034, Sphfalx0071s0042, Sphfalx0071s0044, Sphfalx0071s0084, Sphfalx0072s0067, Sphfalx0073s0028, Sphfalx0073s0084, Sphfalx0073s0092,
Sphfalx0073s0093, Sphfalx0074s0052, Sphfalx0074s0065, Sphfalx0074s0080, Sphfalx0074s0094, Sphfalx0080s0002, Sphfalx0080s0007, Sphfalx0080s0035, Sphfalx0080s0050, Sphfalx0082s0059, Sphfalx0082s0094, Sphfalx0082s0114, Sphfalx0084s0007, Sphfalx0084s0008, Sphfalx0084s0009, Sphfalx0085s0040, Sphfalx0085s0071, Sphfalx0085s0088, Sphfalx0085s0095, Sphfalx0086s0002, Sphfalx0087s0039, Sphfalx0087s0041, Sphfalx0087s0076, Sphfalx0087s0083, Sphfalx0087s0090,
Sphfalx0089s0023, Sphfalx0089s0035, Sphfalx0090s0009, Sphfalx0090s0061, Sphfalx0091s0033, Sphfalx0092s0049, Sphfalx0093s0018, Sphfalx0093s0022, Sphfalx0093s0030, Sphfalx0093s0084, Sphfalx0093s0086, Sphfalx0095s0065, Sphfalx0095s0079, Sphfalx0096s0041, Sphfalx0097s0037, Sphfalx0097s0088, Sphfalx0098s0010, Sphfalx0098s0025, Sphfalx0099s0045, Sphfalx0099s0052, Sphfalx0100s0074, Sphfalx0102s0025, Sphfalx0102s0050, Sphfalx0102s0074, Sphfalx0102s0099,
Sphfalx0104s0046, Sphfalx0104s0096, Sphfalx0105s0031, Sphfalx0105s0059, Sphfalx0107s0010, Sphfalx0109s0022, Sphfalx0109s0027, Sphfalx0109s0028, Sphfalx0110s0021, Sphfalx0113s0014, Sphfalx0113s0086, Sphfalx0114s0012, Sphfalx0114s0021, Sphfalx0115s0043, Sphfalx0116s0016, Sphfalx0116s0037, Sphfalx0117s0041, Sphfalx0118s0026, Sphfalx0120s0022, Sphfalx0120s0028, Sphfalx0120s0045, Sphfalx0120s0051, Sphfalx0120s0068, Sphfalx0121s0033, Sphfalx0121s0034,
Sphfalx0127s0014, Sphfalx0127s0023, Sphfalx0128s0019, Sphfalx0128s0022, Sphfalx0128s0061, Sphfalx0133s0007, Sphfalx0133s0043, Sphfalx0134s0019, Sphfalx0135s0017, Sphfalx0135s0036, Sphfalx0136s0025, Sphfalx0136s0030, Sphfalx0136s0041, Sphfalx0137s0035, Sphfalx0138s0003, Sphfalx0138s0026, Sphfalx0139s0032, Sphfalx0139s0059, Sphfalx0140s0024, Sphfalx0144s0013, Sphfalx0144s0018, Sphfalx0144s0020, Sphfalx0144s0045, Sphfalx0145s0036, Sphfalx0146s0039,
Sphfalx0148s0034, Sphfalx0148s0037, Sphfalx0151s0010, Sphfalx0151s0014, Sphfalx0151s0040, Sphfalx0152s0019, Sphfalx0152s0037, Sphfalx0152s0047, Sphfalx0153s0013, Sphfalx0155s0003, Sphfalx0155s0004, Sphfalx0155s0014, Sphfalx0156s0033, Sphfalx0156s0049, Sphfalx0158s0038, Sphfalx0159s0036, Sphfalx0163s0007, Sphfalx0164s0029, Sphfalx0167s0033, Sphfalx0168s0034, Sphfalx0170s0014, Sphfalx0171s0041, Sphfalx0175s0016, Sphfalx0175s0017, Sphfalx0180s0006,
Sphfalx0181s0016, Sphfalx0181s0030, Sphfalx0184s0004, Sphfalx0185s0035, Sphfalx0188s0014, Sphfalx0189s0003, Sphfalx0190s0010, Sphfalx0190s0013, Sphfalx0191s0017, Sphfalx0193s0032, Sphfalx0194s0030, Sphfalx0195s0028, Sphfalx0195s0030, Sphfalx0195s0035, Sphfalx0195s0036, Sphfalx0197s0024, Sphfalx0197s0036, Sphfalx0198s0025, Sphfalx0199s0011, Sphfalx0199s0014, Sphfalx0199s0032, Sphfalx0200s0027, Sphfalx0203s0003, Sphfalx0205s0032, Sphfalx0207s0017,
Sphfalx0208s0034, Sphfalx0208s0035, Sphfalx0213s0022, Sphfalx0216s0008, Sphfalx0218s0003, Sphfalx0220s0028, Sphfalx0221s0032, Sphfalx0224s0021, Sphfalx0225s0037, Sphfalx0227s0023, Sphfalx0231s0002, Sphfalx0234s0016, Sphfalx0235s0014, Sphfalx0239s0010, Sphfalx0242s0008, Sphfalx0247s0017, Sphfalx0249s0005, Sphfalx0249s0023, Sphfalx0259s0023, Sphfalx0266s0001, Sphfalx0266s0020, Sphfalx0271s0004, Sphfalx0278s0014, Sphfalx0283s0016, Sphfalx0288s0005,
Sphfalx0310s0010, Sphfalx0317s0008, Sphfalx0333s0001, Sphfalx0335s0010, Sphfalx0338s0003, Sphfalx0351s0011, Sphfalx0364s0003, Sphfalx0381s0005, Sphfalx0382s0006, Sphfalx0385s0001, Sphfalx0422s0005, Sphfalx0500s0001, Sphfalx0500s0002, Sphfalx0503s0001, Sphfalx0510s0001, Sphfalx0536s0002, Sphfalx0566s0001, Sphfalx0663s0003, Sphfalx0795s0002, Sphfalx0900s0001

Regulon: Sphfalx0142s0001 targets
